# Atxn1
Organism: Mus musculus (translated from human by orthology)
Evidence: text mining, prediction, high-throughput screens or automatic expansion of pathway diagrams; not curated as such by hand
Identifier: P54254
Protein name: Ataxin-1

Text-mined or predicted regulation:
1. Rps6ka3 (Ribosomal protein S6 kinase alpha-3) acts on Atxn1 [NetworKIN; PMID 17570479]
2. Ctbp2 (C-terminal-binding protein 2) induces transcription of Atxn1 [ExTRI; PMID 21315774]
3. Mef2a (Myocyte-specific enhancer factor 2A) induces transcription of Atxn1 [ExTRI, ReMap, DoRothEA confidence D; PMID 17646162]
4. Zbtb16 induces transcription of Atxn1 [ExTRI; PMID 9710637]
5. Transcription factors without a cited paper, each regulates transcription of Atxn1: Atf3, Batf, Cdx2, Cebpb, Cebpg, Elf3, Fosl1, Fosl2, Foxa2, Foxm1, Hnf1b, Jun, Maff, Mafg, Mafk, Mybl2, Nfic, Nr1h2, Nr2f6, Otx2, Pax8, Prox1, Smad3, Spib, Stat5a, Tbx21, Tcf7l2, Tp73, Vdr [ReMap, DoRothEA confidence D]; Cebpa, Spi1, Stat1 [PAZAR, ReMap, DoRothEA confidence B]; Ctcf [ENCODE-proximal, PAZAR, DoRothEA confidence D]; E2f1, E2f4, Egr1, Ets1, Foxa1, Gata2, Gata3, Hnf4a, Mitf, Runx1, Tal1, Tfap2c, Tp53 [PAZAR, DoRothEA confidence D]; Ep300, Rad21 [ENCODE-proximal]; Esr1 [ARACNe-GTEx, PAZAR, DoRothEA confidence D]; Fos [ENCODE-proximal, PAZAR, ReMap, DoRothEA confidence B]; Jund [ENCODE-proximal, ReMap, DoRothEA confidence D]; Znf263 [HOCOMOCO, JASPAR, PAZAR, DoRothEA confidence C]